Polaribacter reichenbachii KCTC 23969
=====================================

Carbohydrate-active enzymes of this genome, by CAZy family (locus or protein name [GenBank protein]).
Taxonomy ID: 996801
Lineage: cellular organisms; Bacteria; Pseudomonadati; FCB group; Bacteroidota/Chlorobiota group; Bacteroidota; Flavobacteriia; Flavobacteriales; Flavobacteriaceae; Polaribacter
Glycoside Hydrolases (GH) in 129 proteins; GlycosylTransferases (GT) in 41 proteins; Polysaccharide Lyases (PL) in 14 proteins; Carbohydrate Esterases (CE) in 8 proteins; Carbohydrate-Binding Modules (CBM) in 26 proteins

GH2 (17): BTO17_15110 [AUC19937.1]; BTO17_14330 [AUC19791.1]; BTO17_06110 [AUC18277.1]; BTO17_13945 [AUC19722.1]; BTO17_04470 [AUC17969.1]; BTO17_12410 [AUC19444.1]; BTO17_11850 [AUC19343.1]; BTO17_08370 [AUC18698.1]; BTO17_12310 [AUC20527.1]; BTO17_12255 [AUC19415.1]; BTO17_12260 [AUC19416.1]; BTO17_11855 [AUC19344.1]; BTO17_12155 [AUC20526.1]; BTO17_11865 [AUC19346.1]; BTO17_12345 [AUC19432.1]; BTO17_12340 [AUC19431.1]; BTO17_02525 [AUC17618.1]
GH3 (9): BTO17_08455 [AUC18713.1]; BTO17_00390 [AUC17238.1]; BTO17_12090 [AUC20523.1]; BTO17_12140 [AUC19393.1]; BTO17_00765 [AUC20388.1]; BTO17_08470 [AUC18716.1]; BTO17_11970 [AUC19365.1]; BTO17_08420 [AUC20481.1]; BTO17_08405 [AUC18704.1]
GH10 (1): BTO17_00730 [AUC17297.1]
GH13 (4): BTO17_06720 [AUC18396.1]; BTO17_06715 [AUC18395.1]; BTO17_06735 [AUC18399.1]; BTO17_16570 [AUC20205.1]
GH16 (12): BTO17_13785 [AUC19696.1]; BTO17_15565 [AUC20022.1]; BTO17_15570 [AUC20023.1]; BTO17_12320 [AUC19427.1]; BTO17_13780 [AUC19695.1]; BTO17_12075 [AUC19383.1]; BTO17_08410 [AUC18705.1]; BTO17_12100 [AUC19386.1]; BTO17_12405 [AUC19443.1]; BTO17_12070 [AUC19382.1]; BTO17_12245 [AUC19413.1]; BTO17_11840 [AUC19341.1]
GH17 (2): BTO17_15945 [AUC20089.1]; BTO17_15960 [AUC20092.1]
GH20 (1): BTO17_07545 [AUC18548.1]
GH23 (1): BTO17_02445 [AUC17603.1]
GH23+CBM50 (1): BTO17_11260 [AUC19237.1]
GH26 (1): BTO17_15870 [AUC20076.1]
GH28 (7): BTO17_12295 [AUC19423.1]; BTO17_11445 [AUC19274.1]; BTO17_11395 [AUC19264.1]; BTO17_12355 [AUC19434.1]; BTO17_15120 [AUC19938.1]; BTO17_04475 [AUC17970.1]; BTO17_13835 [AUC20547.1]
GH29 (6): BTO17_12110 [AUC19388.1]; BTO17_12370 [AUC19437.1]; BTO17_11985 [AUC19366.1]; BTO17_12330 [AUC19429.1]; BTO17_11830 [AUC19340.1]; BTO17_12205 [AUC19405.1]
GH30 (5): BTO17_14320 [AUC20553.1]; BTO17_15950 [AUC20090.1]; BTO17_08400 [AUC20480.1]; BTO17_13940 [AUC19721.1]; BTO17_08395 [AUC18703.1]
GH31 (4): BTO17_17495 [AUC20374.1]; BTO17_15070 [AUC19930.1]; BTO17_14305 [AUC19787.1]; BTO17_06725 [AUC18397.1]
GH32 (1): BTO17_16540 [AUC20199.1]
GH39+CBM84 (1): BTO17_14365 [AUC19796.1]
GH43 (5): BTO17_15050 [AUC19926.1]; BTO17_12130 [AUC19391.1]; BTO17_00715 [AUC17294.1]; BTO17_02635 [AUC17639.1]; BTO17_14325 [AUC19790.1]
GH43+CBM6 (1): BTO17_11880 [AUC20520.1]
GH43+CBM91 (4): BTO17_00735 [AUC17298.1]; BTO17_11875 [AUC19348.1]; BTO17_11405 [AUC19266.1]; BTO17_13825 [AUC19702.1]
GH43+GH43 (1): BTO17_14300 [AUC19786.1]
GH51 (1): BTO17_04665 [AUC18005.1]
GH63 (1): BTO17_11955 [AUC19363.1]
GH65 (1): BTO17_06740 [AUC18400.1]
GH67 (1): BTO17_00770 [AUC17304.1]
GH73+CBM50 (1): BTO17_10265 [AUC19052.1]
GH86 (2): BTO17_11930 (fragment) [AUC19358.1]; BTO17_13760 [AUC19691.1]
GH88 (1): BTO17_13895 [AUC19714.1]
GH89 (1): BTO17_04465 [AUC17968.1]
GH92 (2): BTO17_04490 [AUC17973.1]; BTO17_04485 [AUC17972.1]
GH97 (2): BTO17_06710 [AUC18394.1]; BTO17_13845 [AUC19705.1]
GH105 (3): BTO17_11415 [AUC19268.1]; BTO17_14310 [AUC19788.1]; BTO17_15055 [AUC19927.1]
GH106 (1): BTO17_15060 [AUC19928.1]
GH113 (1): BTO17_10770 [AUC19146.1]
GH115 (6): BTO17_04565 [AUC17986.1]; BTO17_01855 [AUC17495.1]; BTO17_14335 [AUC19792.1]; BTO17_00725 [AUC17296.1]; BTO17_04455 [AUC20440.1]; BTO17_00755 [AUC17302.1]
GH117 (8): BTO17_12005 [AUC19369.1]; BTO17_12250 [AUC19414.1]; BTO17_12280 [AUC19420.1]; BTO17_12240 [AUC19412.1]; BTO17_12335 [AUC19430.1]; BTO17_13775 [AUC19694.1]; BTO17_12325 [AUC19428.1]; BTO17_06115 [AUC18278.1]
GH128 (1): BTO17_14285 [AUC19783.1]
GH130 (1): BTO17_08015 [AUC18635.1]
GH149 (1): BTO17_15940 [AUC20088.1]
GH154 (2): BTO17_14275 [AUC20551.1]; BTO17_14280 [AUC20552.1]
GH163 (1): BTO17_01590 [AUC17448.1]
GH171 (1): BTO17_01635 [AUC17456.1]
GHnc (3): BTO17_08005 [AUC18633.1]; BTO17_07950 [AUC18624.1]; BTO17_08000 [AUC18632.1]
GT1 (3): BTO17_02010 [AUC17523.1]; BTO17_00195 (fragment) [AUC17199.1]; BTO17_00190 (fragment) [AUC17198.1]
GT2 (12): BTO17_01405 [AUC17413.1]; BTO17_12690 [AUC19498.1]; BTO17_09855 [AUC18977.1]; BTO17_05515 [AUC18165.1]; BTO17_09960 [AUC18996.1]; BTO17_10800 [AUC19152.1]; BTO17_16445 [AUC20183.1]; BTO17_10795 [AUC19151.1]; BTO17_01410 [AUC17414.1]; BTO17_01440 [AUC17420.1]; BTO17_01335 [AUC17400.1]; BTO17_15875 [AUC20077.1]
GT4 (10): BTO17_00175 [AUC20385.1]; BTO17_10985 [AUC19187.1]; BTO17_03530 [AUC17799.1]; BTO17_07945 [AUC18623.1]; BTO17_00440 [AUC17247.1]; BTO17_15615 [AUC20030.1]; BTO17_00445 [AUC17248.1]; BTO17_09965 [AUC18997.1]; BTO17_11365 [AUC19258.1]; BTO17_09845 [AUC18975.1]
GT5 (2): BTO17_12650 (fragment) [AUC19490.1]; BTO17_17510 [AUC20377.1]
GT11 (1): BTO17_01415 [AUC17415.1]
GT19 (1): BTO17_08820 [AUC18778.1]
GT28 (1): BTO17_09020 [AUC18815.1]
GT30 (1): BTO17_14735 [AUC19866.1]
GT51 (2): BTO17_11355 [AUC19256.1]; BTO17_11280 [AUC19241.1]
GT119 (2): BTO17_10420 [AUC19082.1]; BTO17_09025 [AUC18816.1]
GTnc (6): BTO17_01695 [AUC17466.1]; BTO17_09830 [AUC18973.1]; BTO17_11000 [AUC19190.1]; BTO17_11370 [AUC19259.1]; BTO17_15495 [AUC20009.1]; BTO17_09840 [AUC20492.1]
PL1 (1): BTO17_11470 [AUC20511.1]
PL6 (3): BTO17_15360 [AUC19984.1]; BTO17_06655 [AUC18384.1]; BTO17_15435 [AUC20567.1]
PL7 (3): BTO17_16790 [AUC20246.1]; BTO17_15365 [AUC19985.1]; BTO17_03155 [AUC17730.1]
PL9 (2): BTO17_11475 [AUC19279.1]; BTO17_15085 [AUC19932.1]
PL10+CE8 (1): BTO17_11380 [AUC19261.1]
PL17 (1): BTO17_15375 [AUC19987.1]
PL22 (1): BTO17_15065 [AUC19929.1]
PL40 (1): BTO17_13840 [AUC19704.1]
PL42 (1): neuraminidase [AUC19789.1]
CE11 (1): BTO17_05730 [AUC18204.1]
CE12 (2): BTO17_15115 [AUC20563.1]; BTO17_11375 [AUC19260.1]
CE12+CE12 (1): BTO17_15105 [AUC19936.1]
CE14 (1): BTO17_03985 [AUC17881.1]
CE20 (2): BTO17_00085 [AUC17180.1]; BTO17_00760 [AUC17303.1]
CBM13 (2): BTO17_14290 [AUC19784.1]; BTO17_05945 [AUC18245.1]
CBM13+CBM42 (1): BTO17_14295 [AUC19785.1]
CBM32 (1): BTO17_04155 [AUC17911.1]
CBM48+CBM48 (1): BTO17_07585 [AUC18556.1]
CBM48+GH13 (1): BTO17_17500 [AUC20375.1]
CBM50 (2): BTO17_01580 [AUC17447.1]; BTO17_14180 [AUC19766.1]
CBM50+CBM40 (1): BTO17_00280 [AUC17216.1]
CBM98+CBM48+GH13 (1): BTO17_06775 [AUC18407.1]
CBM99 (1): BTO17_12080 [AUC19384.1]
CBM99+CBM99 (1): BTO17_03315 [AUC17760.1]
CBM102 (1): BTO17_15965 [AUC20093.1]
CBM102+CBM102 (1): BTO17_15925 [AUC20086.1]
CBM103+GH16 (1): BTO17_15930 [AUC20087.1]